# Homologous recombination - Zobellia laminariae
KEGG pathway zla03440
Organism: Zobellia laminariae (Prokaryotes > Bacteria > Bacteroidota > Zobellia)
Derived from the reference map by orthology, which does not show that the pathway is active here.
Only part of this genome's gene assignments is listed here.
Class: Genetic Information Processing > Replication and repair

Genes:
* ruvC (Q5W13_11410): crossover junction endodeoxyribonuclease RuvC [K01159; EC 3.1.21.10]
* dnaG (Q5W13_03980): DNA primase [K02316; EC 2.7.7.101]
* dnaE (Q5W13_22845): DNA polymerase III subunit alpha [K02337; EC 2.7.7.7]
* dnaN (Q5W13_22710): DNA polymerase III subunit beta [K02338; EC 2.7.7.7]
* holA (Q5W13_19460): DNA polymerase III subunit delta [K02340; EC 2.7.7.7]
* Q5W13_08525: DNA polymerase III subunit [K02341; EC 2.7.7.7]
* Q5W13_02710: exonuclease domain-containing protein [K02342; EC 2.7.7.7]
* Q5W13_12935: exonuclease domain-containing protein [K02342; EC 2.7.7.7]
* Q5W13_17400: exonuclease domain-containing protein [K02342; EC 2.7.7.7]
* Q5W13_18285: exonuclease domain-containing protein [K02342; EC 2.7.7.7]
* Q5W13_22690: 3'-5' exonuclease [K02342; EC 2.7.7.7]
* Q5W13_22860: exonuclease domain-containing protein [K02342; EC 2.7.7.7]
* ssb (Q5W13_01660): single-strand DNA-binding protein [K03111]
* ssb (Q5W13_06775): single-strand DNA-binding protein [K03111]
* ssb (Q5W13_10185): single-strand DNA-binding protein [K03111]
* ruvA (Q5W13_11830): Holliday junction branch migration protein RuvA [K03550]
* ruvB (Q5W13_11810): Holliday junction branch migration DNA helicase RuvB [K03551; EC 5.6.2.4]
* recA (Q5W13_08915): recombination protein RecA [K03553]
* recO (Q5W13_07125): DNA repair protein RecO (recombination protein O) [K03584]
* recN (Q5W13_17350): DNA repair protein RecN (Recombination protein N) [K03631]
* Q5W13_14810: RecQ family ATP-dependent DNA helicase [K03654; EC 5.6.2.4]
* Q5W13_18580: ATP-dependent DNA helicase RecQ [K03654; EC 5.6.2.4]
* Q5W13_19435: 3'-5' exonuclease [K03657; EC 5.6.2.4]
* Q5W13_22870: ATP-dependent helicase [K03657; EC 5.6.2.4]
* recR (Q5W13_02730): recombination protein RecR [K06187]
